Adenosylcobalamin biosynthesis in Anabaenopsis elenkinii CCIBt3563

Class: Cofactor biosynthesis. Proteins placed by automatic annotation (unreviewed entries).

Sub-pathway: cob(II)yrinate a,c-diamide from sirohydrochlorin (anaerobic route)
Step 6 of 10: cobalt-precorrin-5B (C(1))-methyltransferase (EC 2.1.1.195). Genes: cbiD (IM676_04120, A0A7S6REP0)
  Co-precorrin-5B + S-adenosyl-L-methionine = Co-precorrin-6A + S-adenosyl-L-homocysteine [RHEA:26285]
Step 10 of 10: cobyrinate a,c-diamide synthase (glutamine-hydrolyzing) (EC 6.3.5.11). Genes: cbiA (IM676_16395, A0A7S6U3C7)
  cob(II)yrinate + 2 L-glutamine + 2 ATP + 2 H2O = cob(II)yrinate a,c diamide + 2 L-glutamate + 2 ADP + 2 phosphate + 2 H(+) [RHEA:26289]

Sub-pathway: adenosylcobalamin from cob(II)yrinate a,c-diamide
Step 5 of 7: adenosylcobinamide-phosphate guanylyltransferase (EC 2.7.7.62); adenosylcobinamide kinase (EC 2.7.1.156). Genes: cobU (IM676_04765, A0A7S6RF04)
  adenosylcob(III)inamide phosphate + GTP + H(+) = adenosylcob(III)inamide-GDP + diphosphate [RHEA:22712]
  adenosylcob(III)inamide + GTP = adenosylcob(III)inamide phosphate + GDP + H(+) [RHEA:15765]
  adenosylcob(III)inamide + ATP = adenosylcob(III)inamide phosphate + ADP + H(+) [RHEA:15769]
Step 7 of 7: adenosylcobinamide-GDP ribazoletransferase (EC 2.7.8.26). Genes: cobS (IM676_01805, A0A7S6U0G9)
  alpha-ribazole + adenosylcob(III)inamide-GDP = adenosylcob(III)alamin + GMP + H(+) [RHEA:16049]
  alpha-ribazole 5'-phosphate + adenosylcob(III)inamide-GDP = adenosylcob(III)alamin 5'-phosphate + GMP + H(+) [RHEA:23560]

Not placed at a step:
Member: threonine-phosphate decarboxylase (EC 4.1.1.81). Genes: IM676_05495 (A0A7S6U6J4)
  O-phospho-L-threonine + H(+) = (R)-1-aminopropan-2-yl phosphate + CO2 [RHEA:11492]
Member: tRNA (guanine(46)-N(7))-methyltransferase (EC 2.1.1.33). Genes: cbiT (IM676_08165, A0A7S6RFY6)
  guanosine(46) in tRNA + S-adenosyl-L-methionine = N(7)-methylguanosine(46) in tRNA + S-adenosyl-L-homocysteine [RHEA:42708]
Other members. Genes: IM676_15055 (A0A7S6RBT8), cobD (IM676_15485, A0A7S6RCG3), IM676_00410 (A0A7S6RDJ8), cbiE (IM676_00390, A0A7S6RGP4), cobM (IM676_05755, A0A7S6U007), IM676_00405 (A0A7S6U2F0), cobJ (IM676_00420, A0A7S6U6E6), IM676_13515 (A0A7U3NMR4), cobQ (IM676_12950, A0A7U3RZJ7)
